A KEGG organism pathway
Organism: Luteolibacter ambystomatis (Prokaryotes > Bacteria > Verrucomicrobiota > Luteolibacter)
Genes are placed on KEGG's reference pathway by orthology. The organism may not use every step.

Reactions:
- 5-Fluoromuconolactone => 2-Maleylacetate. 5-Fluoromuconolactone + H2O <=> 2-Maleylacetate + Hydrofluoric acid (R08120, EC 3.1.1.45). Catalysed by carboxymethylenebutenolidase: KBB96_08980.
- 4-Fluoromuconolactone => 2-Maleylacetate. 4-Fluoromuconolactone + H2O <=> 2-Maleylacetate + Hydrofluoric acid (R08121, EC 3.1.1.45). Catalysed by carboxymethylenebutenolidase: KBB96_08980.

This pathway is Fluorobenzoate degradation - Luteolibacter ambystomatis.
KEGG pathway lamb00364
Class: Metabolism > Xenobiotics biodegradation and metabolism
